Organism: Mycolicibacterium confluentis. Proteins placed by automatic annotation (unreviewed entries).

Member: ribonucleoside-diphosphate reductase (EC 1.17.4.1). Genes: nrdF2 (MCNF_30720, A0A7I7XYU8), nrdE2 (MCNF_30990, A0A7I7XZE5)
  a 2'-deoxyribonucleoside 5'-diphosphate + [thioredoxin]-disulfide + H2O = a ribonucleoside 5'-diphosphate + [thioredoxin]-dithiol [RHEA:23252]

Pathway: DNA replication (genetic information processing) in Mycolicibacterium confluentis.
